Exchange and demand reactions in unclassified Prevotella (metagenomic species pangenome msp_0894)
Subsystem of Gut microbiome atlas model msp_0894, a genome-scale metabolic model of unclassified Prevotella (metagenomic species pangenome msp_0894). It holds 138 reactions.

Boundary reactions, boundary, both ways: Cl-; Cu2+; Mg; Ca2+; H2O; Fe2+; fe3; L-Alanine; L-Arginine; L-Asparagine; L-Aspartate; L-Cysteine; L-Glutamate; L-Glutamine; L-Histidine; L-Isoleucine; L-Leucine; L-Lysine; L-Methionine; L-Phenylalanine; L-Threonine; L-Tryptophan; L-Tyrosine; L-Valine; Glycine; L-Proline; Mn2+; Co2+; Folate; H+; Zn2+; L-Serine.
Boundary reactions, boundary, enters the system: Sulfate; Phosphate; D-Glucose; Adenosine; AMP; Deoxyadenosine; Deoxycytidine; D-Ribose; Heme; HYXN; Inosine; LACT; L-Arabinose; Maltose; Niacin; Pyridoxal; Riboflavin; Sucrose; Thyminose; Uracil; Uridine; Nitrate; PAN; D-Fructose; D-Mannose; L-Rhamnose; beta D-Galactose; Starch; Melibiose; Sulfite.
Boundary reactions, boundary, leaves the system: NH3; Biomass; Butyrate; D-Lactate; Formate; Propionate; CO2; Acetate; Succinate; (S,S)-2,3-Butanediol; H2S; Acetaldehyde; Choline; Acetoacetate; Formaldehyde; Fumarate; indol; Isovaleric acid.
Boundary reactions, boundary, closed by default: Nitrite; O2; Amylotriose; BIOT; Cytidine; Cytosine; D-Alanine; Deoxyguanosine; Deoxyinosine; Deoxyuridine; D-Serine; Glycerol; GSH; Guanine; Homocysteine; L-Inositol; Ornithine; PPi; XAN; 5'-Deoxyadenosine; Calomide; Cbl; Citrate; Cys-Gly; Dulcose; Glycolaldehyde; Maltohexaose; Methanol; N-Acetyl-D-glucosamine; PM; Putrescine; Sorbitol; Spermidine; Taurine; Thiamin; TRHL; Oxidized glutathione; Adenine; Nicotinamide; 4-Hydroxybenzoate; D-Glutamate; N-Acetyl-D-mannosamine; Siroheme; Selenate; Menaquinone 7; 2-Demethylmenaquinone 8; Menaquinone 8; Ubiquinone-8; ABEE; Neu5Ac; Nicotinamide ribonucleotide; 1,2-Diacyl-sn-glycerol dioctadecanoyl; L-Fucose; Arabinan; Amylose; Melitose; H2O2; NO.